Acetyl-CoA biosynthesis in Bordetella genomosp. 4

Class: Metabolic intermediate biosynthesis. Proteins placed by automatic annotation (unreviewed entries).

Sub-pathway: acetyl-CoA from acetate
Step 1 of 2: acetate kinase (EC 2.7.2.1). Genes: ackA (CAL20_00185, A0A261V040)
  acetate + ATP = acetyl phosphate + ADP [RHEA:11352]
